Membrane Lipid Metabolism in Tropicibacter naphthalenivorans DSM 19561
Subsystem of EMBL GEMs Tropicibacter naphthalenivorans DSM 19561, a genome-scale metabolic model of Tropicibacter naphthalenivorans DSM 19561. It holds 56 reactions and 43 genes.
The model file names no subsystems; reactions are grouped by the subsystem or pathway that their identifiers have in BiGG, VMH, KEGG or MetaCyc, so a group may be only a fragment of its pathway.

1. Acyl-CoA dehydrogenase (butanoyl-CoA) (ACOAD1f), EC 1.3.99.3
   Butanoyl-CoA + FAD ⇌ Crotonoyl-CoA + FADH2  (cytosol)
   Genes: WP_058246810.1 or WP_058248674.1 or WP_058248873.1 or WP_058248983.1 or WP_058248984.1 or WP_083499922.1

2. 3-hydroxyacyl-CoA dehydratase (3-hydroxybutanoyl-CoA) (ECOAH1), EC 4.2.1.55
   (S)-3-Hydroxybutanoyl-CoA ⇌ Crotonoyl-CoA + H2O  (cytosol)
   Genes: WP_058246887.1 or WP_058246889.1 or WP_058248110.1 or WP_058248768.1 or WP_058248840.1 or WP_058248844.1 or WP_058248986.1 or WP_058249163.1 or WP_058249543.1

3. Acyl-CoA dehydrogenase (hexanoyl-CoA) (ACOAD2f), EC 1.3.99.3
   FAD + Hexanoyl-CoA (n-C6:0CoA) ⇌ FADH2 + Trans-Hex-2-enoyl-CoA  (cytosol)
   Genes: WP_058246810.1 or WP_058248674.1 or WP_058248873.1 or WP_058248983.1 or WP_058248984.1 or WP_083499922.1

4. 3-hydroxyacyl-CoA dehydratase (3-hydroxyhexanoyl-CoA) (ECOAH2), EC 4.2.1.74
   (S)-3-Hydroxyhexanoyl-CoA ⇌ H2O + Trans-Hex-2-enoyl-CoA  (cytosol)
   Genes: WP_058246887.1 or WP_058246889.1 or WP_058248110.1 or WP_058248840.1 or WP_058248844.1 or WP_058249163.1 or WP_058249543.1 or WP_083499910.1

5. Acyl-CoA dehydrogenase (octanoyl-CoA) (ACOAD3f), EC 1.3.99.3
   FAD + Octanoyl-CoA (n-C8:0CoA) ⇌ FADH2 + Trans-Oct-2-enoyl-CoA  (cytosol)
   Genes: WP_058248674.1 or WP_058248873.1 or WP_058248983.1 or WP_058248984.1 or WP_083499922.1

6. 3-hydroxyacyl-CoA dehydratase (3-hydroxyoctanoyl-CoA) (ECOAH3), EC 4.2.1.74
   (S)-3-Hydroxyoctanoyl-CoA ⇌ H2O + Trans-Oct-2-enoyl-CoA  (cytosol)
   Genes: WP_058246887.1 or WP_058246889.1 or WP_058248110.1 or WP_058248840.1 or WP_058248844.1 or WP_058249163.1 or WP_058249543.1 or WP_083499910.1

7. Acyl-CoA dehydrogenase (dodecanoyl-CoA) (ACOAD5f), EC 1.3.99.3
   Dodecanoyl-CoA (n-C12:0CoA) + FAD → Trans-Dodec-2-enoyl-CoA + FADH2  (cytosol)
   Genes: WP_058248674.1 or WP_058248873.1 or WP_058248983.1 or WP_058248984.1 or WP_083499922.1

8. 3-hydroxyacyl-CoA dehydratase (3-hydroxydodecanoyl-CoA) (ECOAH5), EC 4.2.1.74
   (S)-3-Hydroxydodecanoyl-CoA ⇌ Trans-Dodec-2-enoyl-CoA + H2O  (cytosol)
   Genes: WP_058246887.1 or WP_058246889.1 or WP_058248110.1 or WP_058248840.1 or WP_058248844.1 or WP_058249163.1 or WP_058249543.1

9. Acyl-CoA dehydrogenase (tetradecanoyl-CoA) (ACOAD6f), EC 1.3.99.3
   FAD + Tetradecanoyl-CoA (n-C14:0CoA) ⇌ FADH2 + Trans-Tetradec-2-enoyl-CoA  (cytosol)
   Genes: WP_058248674.1 or WP_058248873.1 or WP_058248983.1 or WP_058248984.1 or WP_083499922.1

10. 3-cis-2-trans-enoyl-CoA isomerase (CTECOAI6), EC 5.3.3.8
   Tetradecenoyl-CoA (n-C14:1CoA) ⇌ Trans-Tetradec-2-enoyl-CoA  (cytosol)
   Genes: WP_058246887.1 or WP_058246889.1 or WP_058248485.1 or WP_058248840.1 or WP_058248844.1

11. 3-hydroxyacyl-CoA dehydratase (3-hydroxytetradecanoyl-CoA) (ECOAH6), EC 4.2.1.74
   (S)-3-Hydroxytetradecanoyl-CoA ⇌ H2O + Trans-Tetradec-2-enoyl-CoA  (cytosol)
   Genes: WP_058246887.1 or WP_058246889.1 or WP_058248110.1 or WP_058248840.1 or WP_058248844.1 or WP_058249163.1 or WP_058249543.1 or WP_083499910.1

12. Acyl-CoA dehydrogenase (octadecanoyl-CoA) (ACOAD8f)
   FAD + Stearoyl-CoA (n-C18:0CoA) ⇌ FADH2 + Trans-Octadec-2-enoyl-CoA  (cytosol)
   Genes: WP_058248674.1 or WP_058248873.1 or WP_058248983.1 or WP_058248984.1 or WP_083499922.1

13. 3-cis-2-trans-enoyl-CoA isomerase (CTECOAI8), EC 5.3.3.8
   Octadecenoyl-CoA (n-C18:1CoA) ⇌ Trans-Octadec-2-enoyl-CoA  (cytosol)
   Genes: WP_058246887.1 or WP_058246889.1 or WP_058248485.1 or WP_058248840.1 or WP_058248844.1

14. 3-hydroxyacyl-CoA dehydratase (3-hydroxyoctadecanoyl-CoA) (ECOAH8), EC 4.2.1.134
   (S)-3-Hydroxyoctadecanoyl-CoA ⇌ H2O + Trans-Octadec-2-enoyl-CoA  (cytosol)
   Genes: WP_058246887.1 or WP_058246889.1 or WP_058248840.1 or WP_058248844.1 or WP_058249163.1 or WP_058249543.1

15. 3-cis-2-trans-enoyl-CoA isomerase (CTECOAI7), EC 5.3.3.8
   Hexadecenoyl-CoA (n-C16:1CoA) ⇌ Trans-Hexadec-2-enoyl-CoA  (cytosol)
   Genes: WP_058246887.1 or WP_058246889.1 or WP_058248485.1 or WP_058248840.1 or WP_058248844.1

16. Acyl-CoA dehydrogenase (hexadecanoyl-CoA) (ACOAD7f), EC 1.3.99.3
   FAD + Palmitoyl-CoA (n-C16:0CoA) ⇌ FADH2 + Trans-Hexadec-2-enoyl-CoA  (cytosol)
   Genes: WP_058248674.1 or WP_058248873.1 or WP_058248983.1 or WP_058248984.1 or WP_083499922.1

17. 3-hydroxyacyl-CoA dehydratase (3-hydroxyhexadecanoyl-CoA) (ECOAH7), EC 4.2.1.74
   (S)-3-Hydroxyhexadecanoyl-CoA ⇌ H2O + Trans-Hexadec-2-enoyl-CoA  (cytosol)
   Genes: WP_058246887.1 or WP_058246889.1 or WP_058248110.1 or WP_058248840.1 or WP_058248844.1 or WP_058249163.1 or WP_058249543.1 or WP_083499910.1

18. Acetyl-CoA C-acetyltransferase (ACACT1r), EC 2.3.1.9
   2 Acetyl-CoA ⇌ Acetoacetyl-CoA + CoA  (cytosol)
   Genes: WP_058245843.1 or WP_058248590.1 or WP_058248679.1 or WP_058248764.1 or WP_058248985.1 or WP_083499916.1

19. 3-hydroxyacyl-CoA dehydrogenase (acetoacetyl-CoA) (HACD1), EC 1.1.1.35
   Acetoacetyl-CoA + H+ + NADH ⇌ (S)-3-Hydroxybutanoyl-CoA + NAD+  (cytosol)
   Genes: WP_058247062.1 or WP_058247733.1 or WP_058249163.1 or WP_058249543.1

20. 3-hydroxyacyl-CoA dehydrogenase (acetoacetyl-CoA) (HACD1i), EC 1.1.1.35
   (S)-3-Hydroxybutanoyl-CoA + NAD+ → Acetoacetyl-CoA + H+ + NADH  (cytosol)
   Genes: WP_058248485.1 or WP_058248986.1 or WP_058249159.1 or WP_058249163.1 or WP_058249543.1

21. 3-ketoacyl-CoA thiolase (KAT1), EC 2.3.1.9
   Acetoacetyl-CoA + CoA → 2 Acetyl-CoA  (cytosol)
   Genes: WP_058246034.1

22. Acetyl-CoA C-acyltransferase (butanoyl-CoA) (r) (ACACT2r), EC 2.3.1.9
   Acetyl-CoA + Butanoyl-CoA ⇌ 3-Oxohexanoyl-CoA + CoA  (cytosol)
   Genes: WP_058245843.1 or WP_058248679.1 or WP_058248764.1

23. 3-hydroxyacyl-CoA dehydrogenase (3-oxohexanoyl-CoA) (HACD2), EC 1.1.1.35
   3-Oxohexanoyl-CoA + H+ + NADH ⇌ (S)-3-Hydroxyhexanoyl-CoA + NAD+  (cytosol)
   Genes: WP_058247062.1 or WP_058247733.1 or WP_058249163.1 or WP_058249543.1

24. 3-hydroxyacyl-CoA dehydrogenase (3-oxohexanoyl-CoA) (HACD2i), EC 1.1.1.35
   (S)-3-Hydroxyhexanoyl-CoA + NAD+ → 3-Oxohexanoyl-CoA + H+ + NADH  (cytosol)
   Genes: WP_058248485.1 or WP_058249159.1 or WP_058249163.1 or WP_058249543.1

25. Acetyl-CoA C-acyltransferase (hexanoyl-CoA) (r) (ACACT3r), EC 2.3.1.9
   Acetyl-CoA + Hexanoyl-CoA (n-C6:0CoA) ⇌ 3-Oxooctanoyl-CoA + CoA  (cytosol)
   Genes: WP_058248679.1 or WP_058248764.1

26. 3-hydroxyacyl-CoA dehydrogenase (3-oxooctanoyl-CoA) (HACD3), EC 1.1.1.35
   3-Oxooctanoyl-CoA + H+ + NADH ⇌ (S)-3-Hydroxyoctanoyl-CoA + NAD+  (cytosol)
   Genes: WP_058247062.1 or WP_058247733.1 or WP_058249163.1 or WP_058249543.1

27. 3-hydroxyacyl-CoA dehydrogenase (3-oxooctanoyl-CoA) (HACD3i), EC 1.1.1.35
   (S)-3-Hydroxyoctanoyl-CoA + NAD+ → 3-Oxooctanoyl-CoA + H+ + NADH  (cytosol)
   Genes: WP_058248485.1 or WP_058249159.1 or WP_058249163.1 or WP_058249543.1

28. Acetyl-CoA C-acyltransferase (octanoyl-CoA) (r) (ACACT4r), EC 2.3.1.9
   Acetyl-CoA + Octanoyl-CoA (n-C8:0CoA) ⇌ 3-Oxodecanoyl-CoA + CoA  (cytosol)
   Genes: WP_058248679.1 or WP_058248764.1

29. 3-hydroxyacyl-CoA dehydrogenase (3-oxodecanoyl-CoA) (HACD4), EC 1.1.1.35
   3-Oxodecanoyl-CoA + H+ + NADH ⇌ (S)-3-Hydroxydecanoyl-CoA + NAD+  (cytosol)
   Genes: WP_058247062.1 or WP_058247733.1 or WP_058249163.1 or WP_058249543.1

30. 3-hydroxyacyl-CoA dehydratase (3-hydroxydecanoyl-CoA) (ECOAH4), EC 4.2.1.74
   (S)-3-Hydroxydecanoyl-CoA ⇌ Trans-Dec-2-enoyl-CoA + H2O  (cytosol)
   Genes: WP_058246887.1 or WP_058246889.1 or WP_058248110.1 or WP_058248840.1 or WP_058248844.1 or WP_058249163.1 or WP_058249543.1 or WP_083499910.1

31. Acyl-CoA dehydrogenase (decanoyl-CoA) (ACOAD4f), EC 1.3.99.3
   Decanoyl-CoA (n-C10:0CoA) + FAD ⇌ Trans-Dec-2-enoyl-CoA + FADH2  (cytosol)
   Genes: WP_058248674.1 or WP_058248873.1 or WP_058248983.1 or WP_058248984.1 or WP_083499922.1

32. 3-hydroxyacyl-CoA dehydrogenase (3-oxodecanoyl-CoA) (HACD4i), EC 1.1.1.35
   (S)-3-Hydroxydecanoyl-CoA + NAD+ → 3-Oxodecanoyl-CoA + H+ + NADH  (cytosol)
   Genes: WP_058248485.1 or WP_058249159.1 or WP_058249163.1 or WP_058249543.1

33. Acetyl-CoA C-acyltransferase (dodecanoyl-CoA) (r) (ACACT6r), EC 2.3.1.9
   Acetyl-CoA + Dodecanoyl-CoA (n-C12:0CoA) ⇌ 3-Oxotetradecanoyl-CoA + CoA  (cytosol)
   Genes: WP_058248679.1 or WP_058248764.1

34. 3-hydroxyacyl-CoA dehydrogenase (3-oxotetradecanoyl-CoA) (HACD6), EC 1.1.1.35
   3-Oxotetradecanoyl-CoA + H+ + NADH ⇌ (S)-3-Hydroxytetradecanoyl-CoA + NAD+  (cytosol)
   Genes: WP_058247062.1 or WP_058247733.1 or WP_058249163.1 or WP_058249543.1

35. 3-hydroxyacyl-CoA dehydrogenase (3-oxotetradecanoyl-CoA) (HACD6i), EC 1.1.1.35
   (S)-3-Hydroxytetradecanoyl-CoA + NAD+ → 3-Oxotetradecanoyl-CoA + H+ + NADH  (cytosol)
   Genes: WP_058248485.1 or WP_058249159.1 or WP_058249163.1 or WP_058249543.1

36. Acetyl-CoA C-acyltransferase (tetradecanoyl-CoA) (r) (ACACT7r), EC 2.3.1.9
   Acetyl-CoA + Tetradecanoyl-CoA (n-C14:0CoA) ⇌ 3-Oxohexadecanoyl-CoA + CoA  (cytosol)
   Genes: WP_058248679.1 or WP_058248764.1

37. 3-hydroxyacyl-CoA dehydrogenase (3-oxohexadecanoyl-CoA) (HACD7), EC 1.1.1.35
   3-Oxohexadecanoyl-CoA + H+ + NADH ⇌ (S)-3-Hydroxyhexadecanoyl-CoA + NAD+  (cytosol)
   Genes: WP_058247062.1 or WP_058247733.1 or WP_058249163.1 or WP_058249543.1

38. 3-hydroxyacyl-CoA dehydrogenase (3-oxohexadecanoyl-CoA) (HACD7i), EC 1.1.1.35
   (S)-3-Hydroxyhexadecanoyl-CoA + NAD+ → 3-Oxohexadecanoyl-CoA + H+ + NADH  (cytosol)
   Genes: WP_058248485.1 or WP_058249159.1 or WP_058249163.1 or WP_058249543.1

39. Acetyl-CoA acyltransferase (hexadecanoyl-CoA), (r) (ACACT8r)
   3-Oxooctadecanoyl-CoA + CoA ⇌ Acetyl-CoA + Palmitoyl-CoA (n-C16:0CoA)  (cytosol)
   Genes: WP_058248679.1 or WP_058248764.1

40. Acetyl-CoA carboxylase (ACCOAC), EC 6.4.1.2
   Acetyl-CoA + ATP + Bicarbonate → ADP + H+ + Malonyl-CoA + Phosphate  (cytosol)
   Genes: (WP_058247152.1 and WP_058247153.1 and WP_058247377.1 and WP_058247761.1) or (WP_058247153.1 and WP_058247377.1 and WP_058247761.1 and WP_058248533.1)

41. Malonyl-CoA-ACP transacylase (MCOATA), EC 2.3.1.86
   Acyl carrier protein + Malonyl-CoA ⇌ CoA + Malonyl-[acyl-carrier protein]  (cytosol)
   Genes: WP_058248319.1

42. Fatty acid biosynthesis (n-C12:0) (C120SN)
   Acetoacetyl-ACP + 14 H+ + 4 Malonyl-[acyl-carrier protein] + 10 NADPH → 4 Acyl carrier protein + 4 CO2 + Dodecanoyl-ACP (n-C12:0ACP) + 5 H2O + 10 NADP+  (cytosol)
   Genes: (WP_058246636.1 and WP_058247521.1 and WP_058247526.1 and WP_058248320.1) or (WP_058247521.1 and WP_058247522.1 and WP_058247526.1 and WP_058248320.1)

43. Acetyl-CoA ACP transacylase (ACOATA), EC 2.3.1.86
   Acyl carrier protein + Acetyl-CoA ⇌ Acetyl-ACP + CoA  (cytosol)
   Genes: WP_058246636.1 or WP_058246876.1 or WP_058247522.1 or (WP_058246876.1 and WP_058248321.1)

44. Beta-ketoacyl-ACP synthase (KAS14), EC 2.3.1.86
   Acetyl-ACP + H+ + Malonyl-[acyl-carrier protein] → Acyl carrier protein + Acetoacetyl-ACP + CO2  (cytosol)
   Genes: WP_058246636.1 or WP_058246876.1 or WP_058247522.1 or WP_058248461.1 or (WP_058246876.1 and WP_058248461.1)

45. Fatty acid biosynthesis (n-C14:0) (C140SN)
   Acetoacetyl-ACP + 17 H+ + 5 Malonyl-[acyl-carrier protein] + 12 NADPH → 5 Acyl carrier protein + 5 CO2 + 6 H2O + Myristoyl-ACP (n-C14:0ACP) + 12 NADP+  (cytosol)
   Genes: (WP_058246636.1 and WP_058247521.1 and WP_058247526.1 and WP_058248320.1) or (WP_058247521.1 and WP_058247522.1 and WP_058247526.1 and WP_058248320.1)

46. Fatty acid biosynthesis (n-C16:0) (C160SN)
   Acetoacetyl-ACP + 20 H+ + 6 Malonyl-[acyl-carrier protein] + 14 NADPH → 6 Acyl carrier protein + 6 CO2 + 7 H2O + 14 NADP+ + Palmitoyl-ACP (n-C16:0ACP)  (cytosol)
   Genes: (WP_058246636.1 and WP_058247521.1 and WP_058247526.1 and WP_058248320.1) or (WP_058247521.1 and WP_058247522.1 and WP_058247526.1 and WP_058248320.1)

47. 3-hydroxy-myristoyl-ACP synthesis (KAS16)
   Dodecanoyl-ACP (n-C12:0ACP) + 2 H+ + Malonyl-[acyl-carrier protein] + NADPH → (R)-3-Hydroxytetradecanoyl-[acyl-carrier protein] + Acyl carrier protein + CO2 + NADP+  (cytosol)
   Genes: (WP_058246636.1 and WP_058248320.1) or (WP_058247522.1 and WP_058248320.1) or (WP_058245842.1 and WP_058246876.1 and WP_058248461.1)

48. Beta-ketoacyl-ACP synthase (2) (KAS15), EC 2.3.1.180
   Acetyl-CoA + H+ + Malonyl-[acyl-carrier protein] → Acetoacetyl-ACP + CO2 + CoA  (cytosol)
   Genes: WP_058246636.1 or WP_058246876.1 or (WP_058246876.1 and WP_058248461.1)

49. Malonyl-ACP decarboxylase (MACPD), EC 4.1.1.87
   H+ + Malonyl-[acyl-carrier protein] → Acetyl-ACP + CO2  (cytosol)
   Genes: WP_058246636.1 or WP_058246876.1 or WP_058247522.1 or WP_058248461.1

50. Acetyl-CoA C-acyltransferase (decanoyl-CoA) (r) (ACACT5r), EC 2.3.1.9
   3-Oxododecanoyl-CoA + CoA → Acetyl-CoA + Decanoyl-CoA (n-C10:0CoA)  (cytosol)
   Genes: WP_058248679.1 or WP_058248764.1

51. CDP-Diacylglycerol pyrophostatase (Ecoli) (CDAPPA_EC)
   H2O + 0.02 CDPdiacylglycerol (E coli) → CMP + 2 H+ + 0.02 Phosphatidate (E.coli)  (cytosol)

52. CDP-Diacylglycerol synthetase (Ecoli) (DASYN_EC)
   CTP + H+ + 0.02 Phosphatidate (E.coli) ⇌ Diphosphate + 0.02 CDPdiacylglycerol (E coli)  (cytosol)
   Genes: WP_058246848.1

53. 3-hydroxyacyl-CoA dehydrogenase (3-oxododecanoyl-CoA) (HACD5), EC 1.1.1.35
   3-Oxododecanoyl-CoA + H+ + NADH ⇌ (S)-3-Hydroxydodecanoyl-CoA + NAD+  (cytosol)
   Genes: WP_058247062.1 or WP_058247733.1 or WP_058249163.1 or WP_058249543.1

54. 3-hydroxyacyl-CoA dehydrogenase (3-oxododecanoyl-CoA) (HACD5i), EC 1.1.1.35
   (S)-3-Hydroxydodecanoyl-CoA + NAD+ → 3-Oxododecanoyl-CoA + H+ + NADH  (cytosol)
   Genes: WP_058248485.1 or WP_058249159.1 or WP_058249163.1 or WP_058249543.1

55. 3-hydroxyacyl-CoA dehydrogenase (3-oxooctadecanoyl-CoA), peroxisomal (HACD8), EC 1.1.1.35
   3-Oxooctadecanoyl-CoA + H+ + NADH ⇌ (S)-3-Hydroxyoctadecanoyl-CoA + NAD+  (cytosol)
   Genes: WP_058247062.1 or WP_058247733.1 or WP_058249163.1 or WP_058249543.1

56. 3-hydroxyacyl-CoA dehydrogenase (3-oxooctadecanoyl-CoA) (HACD8i), EC 1.1.1.35
   (S)-3-Hydroxyoctadecanoyl-CoA + NAD+ → 3-Oxooctadecanoyl-CoA + H+ + NADH  (cytosol)
   Genes: WP_058248485.1 or WP_058249163.1 or WP_058249543.1